A KEGG organism pathway
Organism: Pyrobaculum ferrireducens (Prokaryotes > Archaea > Thermoproteota > Pyrobaculum)
Projected from a reference pathway through KEGG orthologs, so not all of it need apply to this organism.

Reaction sequence 1
1) GTP => (8S)-3',8-Cyclo-7,8-dihydroguanosine 5'-triphosphate. GTP + S-Adenosyl-L-methionine + Reduced acceptor <=> (8S)-3',8-Cyclo-7,8-dihydroguanosine 5'-triphosphate + 5'-Deoxyadenosine + L-Methionine + Acceptor (R09394, EC 4.1.99.22). Catalysed by GTP 3',8-cyclase: P186_2285.
2) (8S)-3',8-Cyclo-7,8-dihydroguanosine 5'-triphosphate => Precursor Z. (8S)-3',8-Cyclo-7,8-dihydroguanosine 5'-triphosphate + H2O <=> Precursor Z + Diphosphate (R11372, EC 4.6.1.17). Catalysed by cyclic pyranopterin monophosphate synthase: P186_2276.
3) Precursor Z => Molybdopterin. Precursor Z + 2 Thiocarboxy-[sulfur-carrier protein] <=> Molybdopterin + 2 Sulfur-carrier protein (R09395, EC 2.8.1.12). Catalysed by MoaE-MoaD fusion protein: P186_2223.
4) Molybdopterin => Adenylated molybdopterin. ATP + Molybdopterin <=> Diphosphate + Adenylated molybdopterin (R09726, EC 2.7.7.75). Catalysed by molybdopterin adenylyltransferase: P186_2403.
5) Adenylated molybdopterin => Molybdoenzyme molybdenum cofactor. Adenylated molybdopterin + Molybdate <=> Molybdoenzyme molybdenum cofactor + AMP + H2O (R09735, EC 2.10.1.1). Catalysed by molybdopterin molybdotransferase: P186_0625, P186_0626, P186_1472.

Reaction sequence 2 (genes listed for only part of it)
1) GTP => Formamidopyrimidine nucleoside triphosphate. GTP + H2O <=> Formamidopyrimidine nucleoside triphosphate (R00428, EC 3.5.4.16). Catalysed by GTP cyclohydrolase IA: P186_2868.
2) Formamidopyrimidine nucleoside triphosphate => 2,5-Diaminopyrimidine nucleoside triphosphate. Formamidopyrimidine nucleoside triphosphate + H2O <=> 2,5-Diaminopyrimidine nucleoside triphosphate + Formate (R05046, EC 3.5.4.16). Catalysed by GTP cyclohydrolase IA: P186_2868.
3) 2,5-Diaminopyrimidine nucleoside triphosphate <=> 2,5-Diamino-6-(5'-triphosphoryl-3',4'-trihydroxy-2'-oxopentyl)-amino-4-oxopyrimidine (R05048, EC 3.5.4.16). Catalysed by GTP cyclohydrolase IA: P186_2868.
4) 2,5-Diamino-6-(5'-triphosphoryl-3',4'-trihydroxy-2'-oxopentyl)-amino-4-oxopyrimidine => 7,8-Dihydroneopterin 3'-triphosphate. 7,8-Dihydroneopterin 3'-triphosphate + H2O <=> 2,5-Diamino-6-(5'-triphosphoryl-3',4'-trihydroxy-2'-oxopentyl)-amino-4-oxopyrimidine (R04639, EC 3.5.4.16). Catalysed by GTP cyclohydrolase IA: P186_2868.
5) 7,8-Dihydroneopterin 3'-triphosphate => 6-Carboxy-5,6,7,8-tetrahydropterin. Reaction R09959. No gene is listed for this step.
6) 6-Carboxy-5,6,7,8-tetrahydropterin => 7-Carboxy-7-carbaguanine. 6-Carboxy-5,6,7,8-tetrahydropterin <=> 7-Carboxy-7-carbaguanine + Ammonia (R10002, EC 4.3.99.3). Catalysed by 7-carboxy-7-deazaguanine synthase: P186_0865.
7) 7-Carboxy-7-carbaguanine => 7-Cyano-7-carbaguanine. 2 ATP + Ammonia + 7-Carboxy-7-carbaguanine <=> 2 AMP + 2 Diphosphate + 7-Cyano-7-carbaguanine (R09978, EC 6.3.4.20). Catalysed by 7-cyano-7-deazaguanine synthase: P186_0339.
8) 7-Cyano-7-carbaguanine => 7-Aminomethyl-7-carbaguanine. Reaction R07605. No gene is listed for this step.

Further reactions
- 6-(Hydroxymethyl)-7,8-dihydropterin => 6-Hydroxymethyl-7,8-dihydropterin diphosphate. ATP + 6-(Hydroxymethyl)-7,8-dihydropterin <=> AMP + 6-Hydroxymethyl-7,8-dihydropterin diphosphate (R03503, EC 2.7.6.3). Catalysed by 2-amino-4-hydroxy-6-hydroxymethyldihydropteridine diphosphokinase: P186_0581.
- 6-(Hydroxymethyl)-7,8-dihydropterin => Dihydropteroate. 6-(Hydroxymethyl)-7,8-dihydropterin + 4-Aminobenzoate <=> Dihydropteroate + H2O (R03066, EC 2.5.1.15). Catalysed by dihydropteroate synthase: P186_1587.
- 6-Hydroxymethyl-7,8-dihydropterin diphosphate => Dihydropteroate. 6-Hydroxymethyl-7,8-dihydropterin diphosphate + 4-Aminobenzoate <=> Diphosphate + Dihydropteroate (R03067, EC 2.5.1.15). Catalysed by dihydropteroate synthase: P186_1587.
- 4-(beta-D-Ribofuranosyl)aniline 5'-phosphate + 6-Hydroxymethyl-7,8-dihydropterin diphosphate => N-[(7,8-Dihydropterin-6-yl)methyl]-4-(beta-D-ribofuranosyl)aniline 5'-phosphate. 6-Hydroxymethyl-7,8-dihydropterin diphosphate + 4-(beta-D-Ribofuranosyl)aniline 5'-phosphate <=> N-[(7,8-Dihydropterin-6-yl)methyl]-4-(beta-D-ribofuranosyl)aniline 5'-phosphate + Diphosphate (R10339, EC 2.5.1.105). Catalysed by 7,8-dihydropterin-6-yl-methyl-4-(beta-D-ribofuranosyl)aminobenzene 5'-phosphate synthase: P186_0053, P186_0341.
- 4a-Hydroxytetrahydrobiopterin => Dihydrobiopterin. 4a-Hydroxytetrahydrobiopterin <=> Dihydrobiopterin + H2O (R04734, EC 4.2.1.96). Catalysed by 4a-hydroxytetrahydrobiopterin dehydratase: P186_1794.
- Molybdoenzyme molybdenum cofactor => Guanylyl molybdenum cofactor. Molybdoenzyme molybdenum cofactor + GTP <=> Guanylyl molybdenum cofactor + Diphosphate (R11581, EC 2.7.7.77). Catalysed by molybdenum cofactor guanylyltransferase: P186_0616.
- Molybdoenzyme molybdenum cofactor => Cytidylyl molybdenum cofactor. Molybdoenzyme molybdenum cofactor + CTP <=> Cytidylyl molybdenum cofactor + Diphosphate (R11582, EC 2.7.7.76). Catalysed by molybdenum cofactor cytidylyltransferase: P186_0189.

This pathway is Folate biosynthesis - Pyrobaculum ferrireducens.
KEGG pathway pyr00790
Class: Metabolism > Metabolism of cofactors and vitamins

Modules complete in this genome
- Molybdenum cofactor biosynthesis, GTP => molybdenum cofactor (M00880)
